Selenocysteinyl-tRNA(Sec) biosynthesis in Accipiter nisus

Class: Aminoacyl-tRNA biosynthesis. Proteins placed by automatic annotation (unreviewed entries).

Sub-pathway: selenocysteinyl-tRNA(Sec) from L-seryl-tRNA(Sec) (archaeal/eukaryal route)
Step 2 of 2: O-phospho-L-seryl-tRNA(Sec):L-selenocysteinyl-tRNA synthase (EC 2.9.1.2). Genes: ENSANIG00000009390.1 (A0A8B9MY49)
  O-phospho-L-seryl-tRNA(Sec) + selenophosphate + H2O = L-selenocysteinyl-tRNA(Sec) + 2 phosphate [RHEA:25041]
